L-arginine biosynthesis in Niveomyces insectorum RCEF 264

Class: Amino-acid biosynthesis. Proteins placed by automatic annotation (unreviewed entries).

Sub-pathway: L-arginine from L-ornithine and carbamoyl phosphate
Step 3 of 3: argininosuccinate lyase (EC 4.3.2.1). Genes: SPI_07751 (A0A162MHI6)
  2-(N(omega)-L-arginino)succinate = fumarate + L-arginine [RHEA:24020]

Sub-pathway: N(2)-acetyl-L-ornithine from L-glutamate
Step 1 of 4: amino-acid N-acetyltransferase (EC 2.3.1.1). Genes: SPI_04102 (A0A162J1S8)
  L-glutamate + acetyl-CoA = N-acetyl-L-glutamate + CoA + H(+) [RHEA:24292]
Step 2 of 4: acetylglutamate kinase (EC 2.7.2.8). Genes: SPI_05544 (A0A167TBG3)
  N-acetyl-L-glutamate + ATP = N-acetyl-L-glutamyl 5-phosphate + ADP [RHEA:14629]

Not placed at a step:
Other members. Genes: SPI_09108 (A0A167M447), SPI_02636 (A0A167Y526)
